AGORA2 Acetonema longum DSM 6540: Biotin metabolism
Organism: Acetonema longum DSM 6540
5 reactions and 7 genes.

1. 8-amino-7-oxononanoate synthase (AOXSr), EC 2.3.1.47
   L-alanine + proton + Pimeloyl-CoA <=> 8-Amino-7-oxononanoate + Carbon dioxide + Coenzyme A  (cytosol)
   Genes: ALO_RS11115

2. adenosylmethionine-8-amino-7-oxononanoate transaminase (AMAOTr), EC 2.6.1.62
   8-Amino-7-oxononanoate + S-Adenosyl-L-methionine <=> S-Adenosyl-4-methylthio-2-oxobutanoate + 7,8-Diaminononanoate  (cytosol)
   Genes: ALO_RS07815 or ALO_RS07295

3. dethiobiotin synthase (DBTS), EC 6.3.3.3
   ATP + Carbon dioxide + 7,8-Diaminononanoate => ADP + Dethiobiotin + 3 proton + hydrogenphosphate  (cytosol)
   Genes: ALO_RS11110

4. Biotin synthase (BTS4), EC 2.8.1.6
   S-Adenosyl-L-methionine + Dethiobiotin + Sulfur => Biotin + 5-Deoxyadenosine + proton + L-methionine  (cytosol)
   Genes: ALO_RS05870 or ALO_RS05865

5. biotin-carboxyl-carrier-protein:carbon-dioxide ligase (ADP-forming) (BTNCLi)
   Holocarboxylase (biotin covalent bound to Lys residue of apoC) + ATP + Bicarbonate => ADP + Carboxybiotin-carboxyl-carrier protein + proton + hydrogenphosphate  (cytosol)
   Genes: unknown gene and ALO_RS16155 and unknown genes

Genes: ALO_RS07815, ALO_RS07295, ALO_RS11115, ALO_RS16155, ALO_RS05870, ALO_RS05865, ALO_RS11110